EMBL GEMs Actinomyces nasicola KPR 1, a genome-scale metabolic model of Actinomyces nasicola KPR 1: subsystems with one or two reactions
The model file names no subsystems; reactions are grouped by the subsystem or pathway that their identifiers have in BiGG, VMH, KEGG or MetaCyc, so a group may be only a fragment of its pathway.

Benzoate degradation
- CoA + 3-Oxoadipyl-CoA => Acetyl-CoA + Succinyl-CoA in the cytosol. 3-oxoadipyl-CoA thiolase (EC 2.3.1.174), encoded by WP_092563326.1.

Tyrosine metabolism
- 5-Carboxymethyl-2-hydroxymuconate => 5-Carboxy-2-oxohept-3-enedioate in the cytosol. 5 carboxymethyl 2 hydroxymuconate delta isomerase (EC 5.3.3.10), no gene assigned.
- 2-Hydroxyhepta-2-4-dienedioate <=> 2-Oxohept-3-ene-1,7-dioate in the cytosol. 2-hydroxyhepta-2,4-diene-1,7-dioate isomerase, encoded by WP_092565230.1.

Aminosugars metabolism
- N-Acetyl-D-glucosamine 6-phosphate <=> N-Acetyl-D-glucosamine 1-phosphate in the cytosol. Phosphoacetylglucosamine mutase (EC 5.4.2.3), encoded by WP_092562905.1.

Fatty Acid Degradation
- Crotonoyl-CoA + H+ + NADH => Butanoyl-CoA + NAD+ in the cytosol. Acyl-CoA dehydrogenase (butanoyl-CoA) (EC 1.3.99.2), encoded by WP_092562163.1.
- ATP + CoA + Tetradecanoate (n-C14:0) => AMP + Diphosphate + Tetradecanoyl-CoA (n-C14:0CoA) in the cytosol. Fatty acid  CoA ligase  tetradecanoate, encoded by WP_092564765.1 or WP_092565462.1.

Propanoate metabolism
- ATP + CoA + Propionate (n-C3:0) => AMP + Propanoyl-CoA + Diphosphate in the cytosol. Acetyl-CoA synthase (propionate) (EC 6.2.1.17), encoded by WP_092561683.1.
- ATP + Bicarbonate + Propanoyl-CoA => ADP + H+ + (S)-Methylmalonyl-CoA + Phosphate in the cytosol. Propionyl-CoA carboxylase (EC 6.4.1.3), no gene assigned.

Nucleotide Metabolism
- AMP + Inorganic triphosphate <=> ADP + Diphosphate in the cytosol. Adenylate kinase (Inorganic triphosphate) (EC 2.7.4.3), encoded by WP_092562864.1.
- ATP + Ammonium + UTP => ADP + CTP + 2 H+ + Phosphate in the cytosol. CTP synthase  NH3 (EC 6.3.4.2), encoded by WP_092565824.1.

IMP Biosynthesis
- 5-amino-1-(5-phospho-D-ribosyl)imidazole + CO2 <=> 5-amino-1-(5-phospho-D-ribosyl)imidazole-4-carboxylate + H+ in the cytosol. Phosphoribosylaminoimidazole carboxylase (EC 4.1.1.21), encoded by WP_092560885.1 and WP_092560887.1.

Glycerolipid metabolism
- D-Glyceraldehyde + H+ + NADPH => Glycerol + NADP+ in the cytosol. Alcohol dehydrogenase  glycerol  NADP (EC 1.1.1.72), encoded by WP_092562976.1 or WP_092564593.1 or WP_092564903.1.
- ATP + Dihydroxyacetone => ADP + Dihydroxyacetone phosphate + H+ in the cytosol. Dihydroxyacetone kinase (EC 2.7.1.29), encoded by WP_092561199.1.

Ubiquinone Biosynthesis
- 2-Demethylmenaquinone 8 + S-Adenosyl-L-methionine + H+ => S-Adenosyl-L-homocysteine + Menaquinol 8 in the cytosol. S-adenosylmethione:2-demthylmenaquinone methyltransferase (menaquinone 8), encoded by WP_092562013.1.

Aromatic Compound degradation
- CoA + 4 H+ + O-Succinylbenzoyl-CoA <=> Succinyl-CoA + Benzoyl-CoA in the cytosol. Benzoylsuccinyl-CoA thiolase, no gene assigned.
- 4 H+ + Succinyl-CoA + Benzoate <=> Succinate + Benzoyl-CoA in the cytosol. Succinyl:benzoate CoA transferase, no gene assigned.

Aromatic Compounds Degradation, Toluene Pathway
- O2 + Catechol => 2-Hydroxymuconate semialdehyde in the cytosol. Catechol 2 3 dioxygenase (EC 1.13.11.2), encoded by WP_092566011.1.
- H2O + 2-Hydroxymuconate semialdehyde => Formate + 2 H+ + 2-Oxopent-4-enoate in the cytosol. 2 hydroxymuconic semi aldehyde (EC 3.7.1.9), encoded by WP_092565490.1.

Folate biosynthesis
- Dihydroneopterin => Glycolaldehyde + 2 Amino 4 hydroxy 6 hydroxymethyl 7 8 dihydropteridine in the cytosol. Dihydroneopterin aldolase, encoded by WP_092561913.1.

UTP/CTP de novo Synthesis
- (S)-Dihydroorotate + Menaquinone 6 <=> Orotate + Menaquinol 6 in the cytosol. DHORD3 (EC 1.3.3.1), encoded by WP_092561601.1.

Energy Metabolism
- FADH2 + Menaquinone 8 => FAD + Menaquinol 8 in the cytosol. Menaquinone:FAD oxidoreductase, no gene assigned.
- Outer Membrane Cytochrome c type reduced 1(low potential) [extracellular space] + Periplasmic cytochromes c type oxidized [periplasm] => Outer Membrane Cytochrome c type oxidized (low potential) [extracellular space] + Periplasmic cytochromes c type - reduced [periplasm]. Outer Membrane Cytochrome Periplasmic Cytochrome redox (electrons in), no gene assigned.

Respiratory chain
- FADH2 + Menaquinone 6 => FAD + Menaquinol 6 in the cytosol. FADOX, no gene assigned.

Fatty acid synthesis
- Decanoyl-ACP (n-C10:0ACP) + 3 H+ + Malonyl-[acyl-carrier protein] + 2 NADPH => Acyl carrier protein + CO2 + Dodecanoyl-ACP (n-C12:0ACP) + H2O + 2 NADP+ in the cytosol. Fatty acid biosynthesis (n-C12:0), no gene assigned.
- 3 H+ + Malonyl-[acyl-carrier protein] + 2 NADPH + Octadecanoyl-ACP (n-C18:0ACP) => Acyl carrier protein + CO2 + H2O + 2 NADP+ + Eicosanoyl-ACP (n-C20:0) in the cytosol. Fatty acid biosynthesis (n-C20:0), no gene assigned.

Fructose and mannose metabolism
- D-Fructose 1-phosphate <=> Dihydroxyacetone phosphate + D-Glyceraldehyde in the cytosol. D Fructose 1 phosphate D glyceraldehyde 3 phosphate lyase (EC 4.1.2.13), encoded by WP_092565149.1.

Methane metabolism
- Formate + NAD+ => CO2 + NADH in the cytosol. Formate dehydrogenase (EC 1.2.1.2), encoded by WP_092563744.1 and WP_092563749.1.

Glycine, serine and threonine metabolism
- Glycine + H+ + Lipoylprotein => CO2 + S Aminomethyldihydrolipoylprotein in the cytosol. Glycine-cleavage complex (EC 1.4.4.2), encoded by WP_092561449.1.

One carbon pool by folate
- 5,6,7,8-Tetrahydrofolate + S Aminomethyldihydrolipoylprotein => 5,10-Methylenetetrahydrofolate + Ammonium + Dihydrolipolprotein in the cytosol. Glycine cleavage complex (EC 2.1.2.10), encoded by WP_092561611.1 or (WP_092561447.1 and WP_092561611.1).

Glutamate metabolism
- L-Glutamate + H2O + NAD+ => 2-Oxoglutarate + H+ + NADH + Ammonium in the cytosol. Glutamate dehydrogenase  NAD (EC 1.4.1.4), encoded by WP_092560831.1.
- L-Glutamate + H2O + NADP+ <=> 2-Oxoglutarate + H+ + NADPH + Ammonium in the cytosol. Glutamate dehydrogenase (NADP) (EC 1.4.1.4), encoded by WP_092561734.1.

Glycine, serine, alanine, and threonine metabolism
- L-2-Amino-3-oxobutanoate + CoA => Acetyl-CoA + Glycine in the cytosol. Glycine C acetyltransferase  irreversible (EC 2.3.1.37), encoded by WP_092562324.1.
- L-Homoserine + NAD+ <=> L-Aspartate 4-semialdehyde + H+ + NADH in the cytosol. HSDx (EC 1.1.1.3), encoded by WP_092561050.1.

Glyoxylate Metabolism
- ATP + (R)-Glycerate => 3-Phospho-D-glycerate + ADP + H+ in the cytosol. Glycerate kinase (EC 2.7.1.31), encoded by WP_092562415.1 or WP_092566077.1.

Carbohydrates and related molecules
- ATP + D Gluconate => 6-Phospho-D-gluconate + ADP + H+ in the cytosol. Gluconokinase (EC 2.7.1.12), encoded by WP_092561318.1.
- 2 H2O + Dextrin => 2 D-Glucose in the cytosol. Maltodextrin glucosidase  dextrin, encoded by WP_092565079.1.

Channel-type facilitator
- Potassium [cytosol] + H+ [extracellular space] => H+ [cytosol] + Potassium [extracellular space]. Potassium transport out via proton antiport, encoded by WP_092562277.1 or WP_092562286.1 or WP_092562289.1 or WP_092562292.1.

Starch and sucrose metabolism
- H2O + Maltose => 2 D-Glucose in the cytosol. Alpha glucosidase (EC 3.2.1.20), encoded by WP_092561285.1 or WP_092565079.1.

1 2 Propanediol Catabolism
- CoA + NAD+ + Propanal <=> H+ + NADH + Propanoyl-CoA in the cytosol. Methylmalonate-semialdehyde dehydrogenase (propanol) (EC 1.2.1.87), no gene assigned.

Sugar Metabolism
- Maltoheptaose => Maltooligosyltrehalose in the cytosol. MOTS, encoded by WP_092561511.1.
- H2O + Maltooligosyltrehalose => Maltopentaose + Trehalose in the cytosol. MOTH, encoded by WP_092561509.1.

Sulfur metabolism
- H2O + Bimane conjugated mycothiol (mtb) => 1D-myo-inositol 2-deoxy-D-glucopyranoside + Acetyl-cystine-bimane in the cytosol. MSHAMID, encoded by WP_092563925.1.
- Acetyl-CoA + Cys-1D-myo-inositol 2-deoxy-D-glucopyranoside => CoA + Mycothiol (reduced) in the cytosol. Mycothiol synthase, encoded by WP_092561819.1.

Nicotinate and nicotinamide metabolism
- H+ + Nicotinate + 5-Phospho-alpha-D-ribose 1-diphosphate => Nicotinate D-ribonucleotide + Diphosphate in the cytosol. NAPRTase (EC 2.4.2.11), encoded by WP_092565263.1.

Purine metabolism
- ATP + IDP => ADP + ITP in the cytosol. Nucleoside diphosphate kinase  ATPIDP (EC 2.7.4.6), encoded by WP_092565290.1.

Other
- H+ + Ammonia <=> Ammonium in the cytosol. Ammomnium proton dissociation, spontaneous (no gene).

Biomass and maintenance functions
- ATP + H2O => ADP + H+ + Phosphate in the cytosol. Nucleoside-triphosphatase (ATP) (EC 3.6.4.9), encoded by WP_092561017.1 or WP_092562220.1 or WP_092563632.1.
- ATP + H2O => ADP + H+ + Phosphate in the cytosol. ATP maintenance requirement (EC 3.6.1.15, 3.6.1.3, 3.6.1.5), spontaneous (no gene).

Nitrite metabolism
- Nitrate + Reduced thioredoxin => H2O + Nitrite + Oxidized thioredoxin in the cytosol. NTRARz, encoded by WP_073716032.1.

Amino Acid Metabolism
- L-Glutamate 5-semialdehyde + H2O + NAD+ => L-Glutamate + 2 H+ + NADH in the cytosol. PUTA3 (EC 1.2.1.88), encoded by WP_092565952.1.
- N2-Acetyl-L-ornithine + L-Glutamate <=> N-Acetyl-L-glutamate + Ornithine in the cytosol. Ornithine transacetylase (EC 2.3.1.35), encoded by WP_092564637.1.

Gluconeogenesis
- H+ + Pyruvate + Lipoamide => CO2 + S-Acetyldihydrolipoamide in the cytosol. Pyruvate dehydrogenase (lipoamide) (EC 1.2.4.1), encoded by WP_092562394.1 and WP_092562397.1.
- CoA + S-Acetyldihydrolipoamide <=> Acetyl-CoA + Dihydrolipoamide in the cytosol. Pyruvate dehydrogenase (dihydrolipoamide) reversible (EC 2.3.1.12), no gene assigned.

Respiration
- ATP + Diphosphate => ADP + Inorganic triphosphate in the cytosol. Polyphosphate kinase, encoded by WP_092561822.1 or WP_092563919.1.
- ATP + Phosphate => ADP + Diphosphate in the cytosol. Polyphosphate kinase, encoded by WP_092563919.1.

CoA Biosynthesis
- D-4'-Phosphopantothenate + ATP + L-Cysteine => N-((R)-4-Phosphopantothenoyl)-L-cysteine + AMP + H+ + Diphosphate in the cytosol. 4'-Phosphopantothenate:L-cysteine ligase (EC 6.3.2.5), encoded by WP_092564607.1.

PEP-dependent transporter
- Phosphoenolpyruvate [cytosol] + D-Sorbitol [extracellular space] => Pyruvate [cytosol] + D-Sorbitol 6-phosphate [cytosol]. D-sorbitol transport via PEP:Pyr PTS, no gene assigned.

Cofactor Metabolism
- Isochorismate + Succinic semialdehyde => 2-Succinyl-6-hydroxy-2,4-cyclohexadiene-1-carboxylate + Pyruvate in the cytosol. SHCHCS, encoded by WP_092562007.1.

Alanine, aspartate and glutamate metabolism
- Pyruvate + L-Serine <=> L-Alanine + Hydroxypyruvate in the cytosol. Serine-pyruvate aminotransferase (EC 2.6.1.51), no gene assigned.

Glyoxylate and dicarboxylate metabolism
- Glyoxylate + L-Serine <=> Glycine + Hydroxypyruvate in the cytosol. Serine-glyoxilate aminotransferase (EC 2.6.1.45), no gene assigned.

Oxidoreduction of electron transfer metabolites
- H+ + NADPH + Succinyl-CoA <=> CoA + NADP+ + Succinic semialdehyde in the cytosol. Succinyl-coA reductase (NADPH) (EC 1.2.1.76), encoded by WP_092566029.1.

FUM transport
- Succinate [cytosol] + Fumarate [extracellular space] <=> Fumarate [cytosol] + Succinate [extracellular space]. Succinate:fumarate antiporter, encoded by WP_092561340.1.

SUC transport
- ATP [cytosol] + H2O [cytosol] + Sucrose [extracellular space] => ADP [cytosol] + H+ [cytosol] + Phosphate [cytosol] + Sucrose [cytosol]. Sucrose transport in via ABC transport, no gene assigned.

Phosphate and sulfur
- 4 H+ + 3 NADPH + Sulfite => 3 H2O + Hydrogen sulfide + 3 NADP+ in the cytosol. Sulfite reductase  NADPH2 (EC 1.8.1.2), no gene assigned.

Lipopolysaccharide biosynthesis
- DTDP-L-rhamnose + NADP+ <=> DTDP-4-dehydro-6-deoxy-L-mannose + H+ + NADPH in the cytosol. DTDP-4-dehydrorhamnose reductase (EC 1.1.1.133), encoded by WP_092564831.1.

Cofactor and Prosthetic Group Metabolism
- Hydrogen peroxide + Reduced thioredoxin => 2 H2O + Oxidized thioredoxin in the cytosol. Hydrogen peroxide reductase (thioredoxin) (EC 1.11.1.16), encoded by (WP_092561108.1 and WP_092565244.1) or (WP_092562679.1 and WP_092565244.1) or (WP_092565244.1 and WP_092565520.1).

Thiamine metabolism
- H2O + Thiamin => 4-Amino-5-hydroxymethyl-2-methylpyrimidine + 4-Methyl-5-(2-hydroxyethyl)-thiazole + H+ in the cytosol. Thiaminase (EC 3.5.99.2), no gene assigned.

Tryptophan metabolism
- 2-Oxoglutarate + L-Tryptophan <=> L-Glutamate + Indolepyruvate in the cytosol. Tryptophan transaminase (EC 2.6.1.27), encoded by WP_092565574.1.

Aminosugar metabolism
- H2O + UDP-N-acetyl-D-glucosamine => N-Acetyl-D-mannosamine + H+ + UDP in the cytosol. UDP-N-acetyl-D-glucosamine 2-epimerase (Hydrolysis) (EC 5.1.3.7), encoded by WP_092560925.1.